Gprc5a
Organism: Mus musculus (translated from human by orthology)
Evidence: text mining, prediction, high-throughput screens or automatic expansion of pathway diagrams; not curated as such by hand
Identifier: G5E8C3

Text-mined or predicted regulation:
1. Esr1 (Estrogen receptor) regulates transcription of Gprc5a [HTRIdb, PAZAR, DoRothEA confidence D; PMID 18414489]
2. Ssrp1 (FACT complex subunit SSRP1) induces transcription of Gprc5a [ExTRI; PMID 7504177]
3. Transcription factors without a cited paper, each regulates transcription of Gprc5a: Cdx2, Klf3, Klf6, Lhx2, Nr1h2, Prox1, Tcf4, Tcf7l2, Zfp217 [ReMap, DoRothEA confidence D]; Ctcf, Fos, Foxa1, Gata3, Hnf4a, Mitf, Stat1 [PAZAR, DoRothEA confidence D]; Ep300, Gtf2f1, Jund, Nr3c1, Rad21, Smarca4, Smc3 [ENCODE-proximal]; Epas1 [ARACNe-GTEx, PAZAR, DoRothEA confidence D]; Fosl1, Klf5 [ARACNe-GTEx, ReMap, DoRothEA confidence C]; Gata2 [ENCODE-proximal, PAZAR, DoRothEA confidence D]; Smad3 [ARACNe-GTEx, JASPAR, ReMap, DoRothEA confidence B]; Tfap2c [ENCODE-proximal, HOCOMOCO, JASPAR, PAZAR, DoRothEA confidence C]